One subsystem of Path2Models BMID000000142304, a genome-scale metabolic model of Thielavia terrestris (strain ATCC 38088 / NRRL 8126): 11 reactions and 8 genes.
The model assigns no subsystems; reactions are grouped by the KEGG pathway of their KEGG reaction, so a group may be only a fragment of its pathway. Arrows are two-way because the pipeline did not curate directions.

1. O3-acetyl-L-serine:hydrogen-sulfide 2-amino-2-carboxyethyltransferase, EC 2.5.1.47, 2.5.1.49, 2.5.1.65, 4.2.99.8
   acetate + L-cysteine zwitterion <=> O-acetyl-L-serine zwitterion + hydrogen sulfide  (intracellular)
   Genes: THITE_2113638 or THITE_2119898
   KEGG R00897

2. hydrogen-sulfide:NADP+ oxidoreductase, EC 1.8.1.2, 1.8.2.2
   3 H2O + 3 NADP(+) + hydrogen sulfide <=> 3 H(+) + 3 NADPH + HSO(3)(-)  (intracellular)
   Genes: THITE_2109634 or THITE_2122855
   KEGG R00858

3. adenosine 3',5'-bisphosphate,sulfite:oxidized-thioredoxin oxidoreductase (3'-phosphoadenosine-5'-phosphosulfate -forming), EC 1.8.4.8
   H(+) + thioredoxin disulfide + adenosine 3',5'-bisphosphate + HSO(3)(-) <=> thioredoxin + 3'-phosphoadenosine-5'-phosphosulfate  (intracellular)
   Genes: THITE_2169864
   KEGG R02021

4. 3'-Phospho-5'-adenylyl sulfate 3'-phosphohydrolase, EC 3.1.3.7
   H2O + 3'-phosphoadenosine-5'-phosphosulfate <=> adenosine 5'-phosphosulfate + phosphate  (intracellular)
   Genes: THITE_2109651
   KEGG R00508

5. ATP:sulfate adenylyltransferase, EC 2.7.7.4
   H(+) + ATP + sulfate <=> diphosphate(3-) + adenosine 5'-phosphosulfate  (intracellular)
   Genes: THITE_2111564
   KEGG R00529

6. ATP:adenylylsulfate 3'-phosphotransferase, EC 2.7.1.25
   H(+) + 3'-phosphoadenosine-5'-phosphosulfate + ADP <=> adenosine 5'-phosphosulfate + ATP  (intracellular)
   Genes: THITE_2109651
   KEGG R00509

7. ADP:sulfate adenylyltransferase, EC 2.7.7.5
   H(+) + sulfate + ADP <=> adenosine 5'-phosphosulfate + phosphate  (intracellular)
   Genes: THITE_2111564
   KEGG R00530

8. Adenylylsulfate sulfohydrolase, EC 3.6.2.1
   H2O + adenosine 5'-phosphosulfate <=> 2 H(+) + AMP + sulfate  (intracellular)
   Genes: THITE_2111564
   KEGG R00531

9. Sulfite:oxygen oxidoreductase, EC 1.8.3.1
   H2O + dioxygen + HSO(3)(-) <=> H(+) + hydrogen peroxide + sulfate  (intracellular)
   Genes: THITE_52821
   KEGG R00533

10. Hydrogen-sulfide:ferredoxin oxidoreductase, EC 1.8.7.1
   8 H(+) + 3 reduced ferredoxin + HSO(3)(-) <=> 3 oxidized ferredoxin + 3 H2O + hydrogen sulfide  (intracellular)
   Genes: THITE_2109634 or THITE_2122855
   KEGG R00859

11. hydrogen-sulfide:acceptor oxidoreductase, EC 1.8.99.1
   3 H2O + hydrogen sulfide + an oxidized electron acceptor <=> 6 H(+) + AH2 + HSO(3)(-)  (intracellular)
   Genes: THITE_2109634 or THITE_2122855
   KEGG R00861

Genes: THITE_2111564, THITE_2113638, THITE_2119898, THITE_2109651, THITE_2169864, THITE_52821, THITE_2109634, THITE_2122855

Subsystem: Sulfur metabolism